Polypeptide chain elongation in Flavobacterium restrictum

Class: Protein biosynthesis. Proteins placed by automatic annotation (unreviewed entries).

Other members. Genes: efp (FNW21_00575, A0A553ECT1)
